Organism: Homo sapiens
Evidence: text mining, prediction, high-throughput screens or automatic expansion of pathway diagrams; not curated as such by hand

Text-mined or predicted regulation:
1. Transcription factors without a cited paper, each regulates transcription of [this gene product]: BCL3, JUN, TAL1 [ENCODE-proximal]; E2F1, EGR1, TFAP2C, ZNF263 [PAZAR, DoRothEA confidence D]; GATA2 [HOCOMOCO, PAZAR, DoRothEA confidence C]; SMAD5 [ReMap, DoRothEA confidence D]

Target: GP6
Identifier: Q9HCN6
Protein name: Platelet glycoprotein VI